Organism: Camelina sativa

Inferred computationally, by protein orthology, from the curated rice pathway; names of forms and residue numbers follow that pathway's proteins.

Steps, following the curated links (steps without a link are placed after those that make their inputs):

Step 1. Branched-chain amino acid aminotransferase
Equation: 2OG + L-Val => KIV + L-Glu
Takes place in: cytosol
Catalyst: Homologues of cytokinin-O-glucosyltransferase 2 (LOC_OS04G25800.1), branched-chain-amino-acid:2-oxoglutarate transaminase activity (EC 2.6.1.42)
Where:
  2OG = 2-oxoglutarate(2-)
  L-Val = L-valine zwitterion
  KIV = 3-methyl-2-oxobutanoate
  L-Glu = L-glutamate(1-)
  Homologues of cytokinin-O-glucosyltransferase 2 (LOC_OS04G25800.1) = any of LOC104780791, LOC104791194, LOC104711489, LOC104762765, LOC104744239
Follows, from another pathway: dihydroxy-acid dehydratase
Next: step 2

Step 2. 3-methyl-2-oxobutanoate hydroxymethyltransferase
Equation: 5,10-methylene-THF + KIV + H2O => 2-dehydropantoate + THF
Takes place in: cytosol
Catalyst: 3-methyl-2-oxobutanoate hydroxymethyltransferase, 3-methyl-2-oxobutanoate hydroxymethyltransferase activity (EC 2.1.2.11)
Where:
  5,10-methylene-THF = (6R)-5,10-methylenetetrahydrofolic acid
  2-dehydropantoate = 2-dehydropantoic acid
  THF = (6S)-5,6,7,8-tetrahydrofolate(2-)
  3-methyl-2-oxobutanoate hydroxymethyltransferase = any of Homologues of 3-methyl-2-oxobutanoate hydroxymethyltransferase (LOC_OS01G12560.1), Homologues of 3-methyl-2-oxobutanoate hydroxymethyltransferase (LOC_OS01G12570.1)
  Homologues of 3-methyl-2-oxobutanoate hydroxymethyltransferase (LOC_OS01G12560.1) = any of LOC104784704, LOC104699743, Csa07g004540, LOC104783187, Csa06g052550, LOC104788447
  Homologues of 3-methyl-2-oxobutanoate hydroxymethyltransferase (LOC_OS01G12570.1) = any of LOC104784704, Csa16g003520, LOC104699743, Csa07g004540, Csa06g052550, LOC104783187, LOC104788447

Step 3. Pantoate--beta-alanine ligase
Equation: L-pantoate + b-Ala + ATP => PanK + PPi + AMP
Takes place in: cytosol
Catalyst: Homologues of pantoate--beta-alanine ligase (LOC_OS03G63490.1), pantoate-beta-alanine ligase activity (EC 6.3.2.1)
Where:
  L-pantoate = (R)-pantoate
  b-Ala = beta-alanine zwitterion
  PanK = (R)-pantothenate
  Homologues of pantoate--beta-alanine ligase (LOC_OS03G63490.1) = any of LOC104723123, LOC104725367, LOC104760864
Leads on, in another pathway, to: Pantothenate kinase

Participating genes (15): Csa06g052550, Csa07g004540, Csa16g003520, LOC104699743, LOC104711489, LOC104723123, LOC104725367, LOC104744239, LOC104760864, LOC104762765, LOC104780791, LOC104783187, LOC104784704, LOC104788447, LOC104791194

Name of the pathway: Pantothenate biosynthesis II
Plant Reactome R-CST-1119544; GO: pantothenate biosynthetic process (GO:0015940)

Parent pathway: Cofactor biosyntheses